Organism: Arabidopsis thaliana
Source: PlantRegMap

Targets with a motif in open or footprinted chromatin (399):
RAD9, TON1A, AT4G14370, AT5G60142, AT5G65040, TSB1, GATL3, GMD1, AT2G23780, AT1G65920, AT3G47210, BPC6, RH39, ARA-2, LCR37, GLN1;4, AT3G27700, OFP18, ABCI10, AT5G54050, AT5G58280, AT3G59350, AT5G22850, AT1G06000, AT2G36720,
AT3G62430, AT4G36750, AT5G58900, AT3G02700, OXS3, AT4G24480, TUB3, ARF3, AT5G40460, AT3G03060, ALY4, AT1G52320, ALDH12A1, CIPK21, AT3G25099, AT1G68140, AT4G25692, AT5G63620, AT4G09760, NUP155, AT3G16190, GAE2, GRF2, AT5G46150, AT3G58090,
AT4G25690, AT3G08930, AT1G53345, AT2G29670, CYP89A5, GolS4, PLPB, JAZ10, AT5G42930, BAP2, AT1G48610, CP1, SAR1, PBP1, AT1G23030, AT5G36000, AT5G43790, EHD2, AT5G66950, THO1, GAMMA-ADAPTIN 1, VPS46.2, AT4G29310, AT5G45745, TOPII,
AT5G58210, AT3G61310, AT2G22200, RECQI1, AT2G23171, AT2G28870, AT5G46060, AT5G49152, ORP1A, AT2G45220, AT2G33793, FBA6, AT2G21385, AT1G01910, AT1G79020, MEB2, AT4G37110, AT3G16780, CRR7, PRD3, AT5G18710, AT1G69710, AT1G07560, AT3G45230, AT5G44450,
ATS2, AT1G27930, AT2G21840, CYCD2;1, PLC9, ROP2, AT5G57785, ATK2, NMNAT, CDKB2;1, AT3G44700, AT1G61430, AT5G25290, CDKB2;2, UBP1A, AT1G54385, AT5G58160, AT5G66270, AT3G07710, AT3G03680, SPPL2, 3xHMG-box2, GEX2, AT3G09010, PI-4KBETA2,
AT3G46110, AT1G73325, NF-YA3, AT5G20790, EME1B, AT5G46100, AT1G01920, AT3G15550, AT1G04340, CCR3, PTAC5, AT1G16870, AT4G36120, AT2G37585, AT5G60150, SPR1, RABA5b, AT1G22060, EMB1968, IQD7, AT3G15548, PAO2, CPK32, AT1G69990, AT5G61530,
PI-4KBETA1, SCRL22, AT3G44590, AT5G04030, NAC036, RSH3, FRS2, AT1G73020, Hop3, AT1G61450, MOS6, VGDH1, GF14 PHI, AT3G02710, RUS2, AT3G60320, AT3G07200, AT5G59790, ERF3, AT4G39838, NAP1;3, AT1G77660, ZIP5, AT2G25605, AT5G48655,
AT3G26070, MES16, AT5G26790, AT1G29120, AT5G44010, AT1G19140, KCS17, AT3G55140, AT2G43018, CBL3, AT1G16630, HSFA8, AT3G26240, AT4G24820, AT1G17490, EMB2754, ANL2, AT3G44713, XLG3, AT5G40700, BSK1, Plsp2A, AT2G35658, 3xHMG-box1, AT3G17770,
MSL10, AT4G38070, AT5G40300, AT5G46560, AT5G64180, BUB3.1, AT1G49580, AT3G07890, AtSPO22, AT5G22550, AT4G33420, HSBP, AT5G49140, Lhca6, AT3G15585, AT1G05440, AT1G70900, AT5G01732, AT1G72700, RING1A, AT5G64342, SOS2, AT2G18940, AT5G06210, ACR11,
LAG1, LTPG1, IAA31, AT3G21120, ADF6, E13L3, AT5G02860, mtACP2, AT4G21820, PUR7, AT2G40760, AT4G38650, AT1G09880, AT5G17090, LHCA3, AT3G13000, AT3G45850, ACA10, AT1G65500, AT1G68570, ESL1, AT1G49032, AT1G07550, DWA3, PIP5K1,
AT3G15180, AT2G19650, AT3G19910, SDR3, AT5G53480, AT5G09850, AT5G54850, AT5G25790, AT3G10250, AT2G25790, AT5G64343, AT1G57600, GUS3, SRO3, AT1G06840, AHL19, WPP2, G18F, AT2G45720, AT2G30720, SHB1, AT2G21440, AT5G54855, AT2G30820, ENODL4,
AT2G07170, AT2G46000, ABCG24, AT5G11960, DL1E, GRP7, SMP2, AT5G11310, CDC45, AT5G05240, AT2G42520, AT5G07810, BLOS2, RPE, AT1G68670, AT5G64170, EIF3B-2, SSP4b, CIPK8, HAP8, SAC51, AT4G18950, APG8H, IQD6, AT4G02860,
AT1G06330, AT2G35410, AT5G15190, GLX2-5, AT1G16220, AT3G28715, AT3G26760, AT1G14680, AT2G02370, AHP1, AT1G62422, AGP12, AT1G73440, GT-1, MLP165, CSY3, AT4G27450, MYB65, AT1G55525, ABCC12, AGL16, AT5G10060, CYP71B2, AT3G15480, AT5G28740,
EMB3012, AT4G27240, VOZ1, AT1G55210, AT3G05170, PGL34, AT5G64880, AT5G18700, DABB1, GSL8, DER2.1, TOC33, SPPL1, SDP1, AT1G26460, AGO4, AT2G44130, AT3G17350, GALK, PLE, AT1G04350, PNP-A, AT4G00872, FAD8, AT2G33320,
AT1G18830, AT3G14240, AT3G15890, AT5G57410, AT1G53635, HYP1, AT5G62620, GID1B, AT3G07720, AT2G35390, AT4G20980, PP2-B10, WAKL10, AT4G33400, WIP3, FLA7, AT1G09060, UTR3, AT3G43740, AT5G60680, AT3G48900, XI-I, AT5G64341, AGD5, AT2G38370,
PCME, AT2G17300, AT3G49370, AT1G27890, AT4G32020, NARA5, DRP5A, CYCA3;4, AT2G25740, AT4G24060, UBC3, HHP2, AT5G04860, AT5G19095, AT5G49690, LOG1, AT4G17245, iqd8, AT5G17160, PSAL, LBD37, AT2G15830, AFH14, AT1G05280

Regulon: TSO1 targets
Transcription factor gene: AT3G22780
